Organism: Panicum hallii
Source: MapMan bin assignment (PLAZA 5.0)

Genes assigned to this bin (1):
- Pahal.1G439500

MapMan bin: RNA biosynthesis > RNA polymerase II-dependent transcription > transcription termination > R-loop removal > plastidial DNA:RNA hybrid helicase (RHON1)
Identifier: 15.3.6.2.4
Parent bin: RNA biosynthesis > RNA polymerase II-dependent transcription > transcription termination > R-loop removal
